One subsystem of AGORA2 Faecalibacterium prausnitzii ERR2221188, a genome-scale metabolic model of Faecalibacterium prausnitzii ERR2221188, version 2.01: 23 reactions and 12 genes.

- ATP + Cobinamide + H+ ⇌ Adenosyl cobinamide + triphosphate(5-) in the cytosol. Cobinamide adenyltransferase (EC 2.5.1.17), encoded by ERR2221188.contigs.RAST.CDS.2006.
- Adenosyl cobinamide + ATP → Adenosyl cobinamide phosphate + ADP + H+ in the cytosol. Adenosyl cobinamide kinase (EC 2.7.1.156), encoded by ERR2221188.contigs.RAST.CDS.683.
- Adenosyl cobinamide phosphate + GTP + H+ → Adenosine-GDP-cobinamide + Diphosphate in the cytosol. Adenosyl cobinamide phosphate guanyltransferase (EC 2.7.1.156), encoded by ERR2221188.contigs.RAST.CDS.683.
- Adenosine-GDP-cobinamide + N1-(alpha-D-ribosyl)-5,6-dimethylbenzimidazole → Adenosylcobalamin + GMP + H+ in the cytosol. Adenosylcobalamin 5-phosphate synthase (EC 3.1.3.73), encoded by ERR2221188.contigs.RAST.CDS.684.
- Adenosyl cobinamide + GTP → Adenosyl cobinamide phosphate + GDP + H+ in the cytosol. Adenosyl cobinamide kinase (GTP) (EC 2.7.1.156), encoded by ERR2221188.contigs.RAST.CDS.683.
- S-Adenosyl-L-methionine + cobalt-precorrin 3 → S-Adenosyl-L-homocysteine + cobalt-precorrin 4 in the cytosol. precorrin-3B C17-methyltransferase (EC 2.1.1.131), encoded by ERR2221188.contigs.RAST.CDS.678.
- S-Adenosyl-L-methionine + cobalt-precorrin 4 → S-Adenosyl-L-homocysteine + cobalt-precorrin 5 + H+ in the cytosol. precorrin-4 C11-methyltransferase (EC 2.1.1.133), encoded by ERR2221188.contigs.RAST.CDS.676.
- cobalt-precorrin 8 ⇌ Cobyrinate in the cytosol. precorrin-8X methylmutase (EC 5.4.1.2), encoded by ERR2221188.contigs.RAST.CDS.690.
- 2 S-Adenosyl-L-methionine + Coproporphyrinogen III → 2 CO2 + 2 5-Deoxyadenosine + 2 L-methionine + Protoporphyrinogen IX in the cytosol. Oxygen Independent coproporphyrinogen-III oxidase (EC 1.3.99.22), no gene assigned.
- 3 Fumarate + Protoporphyrinogen IX → Protoporphyrin + 3 Succinate in the cytosol. protoporphyrinogen oxidase (anaerobic) (EC 1.3.3.4), no gene assigned.
- ATP + Cob(I)yrinate a,c diamide + H+ → Adenosyl cobyrinate diamide + triphosphate(5-) in the cytosol. cob(I)yrinic acid a,c-diamide adenosyltransferase (EC 2.5.1.17), encoded by ERR2221188.contigs.RAST.CDS.2006.
- Adenosyl cobyrinate diamide + 4 ATP + 4 L-glutamine + 4 H2O → adenosyl-cobyric acid + 4 ADP + 4 L-glutamate + 4 H+ + 4 phosphate in the cytosol. adenosylcobyric acid synthase (glutamine-hydrolysing) (EC 6.3.5.10), encoded by ERR2221188.contigs.RAST.CDS.689.
- adenosyl-cobyric acid + 1-Aminopropan-2-ol + ATP → Adenosyl cobinamide + ADP + H+ + phosphate in the cytosol. adenosylcobinamide-phosphate synthase (EC 6.3.1.10), encoded by ERR2221188.contigs.RAST.CDS.687.
- adenosyl-cobyric acid + D-1-Aminopropan-2-ol O-phosphate + ATP → Adenosyl cobinamide phosphate + ADP + H+ + phosphate in the cytosol. adenosylcobinamide-phosphate synthase (EC 6.3.1.10), encoded by ERR2221188.contigs.RAST.CDS.687.
- S-Adenosyl-L-methionine + Precorrin 3B → S-Adenosyl-L-homocysteine + 3 H+ + Precorrin 4 in the cytosol. precorrin-3B C17-methyltransferase (EC 2.1.1.131), encoded by ERR2221188.contigs.RAST.CDS.678.
- S-Adenosyl-L-methionine + Precorrin 4 → S-Adenosyl-L-homocysteine + H+ + Precorrin 5 in the cytosol. precorrin-4 C11-methyltransferase (EC 2.1.1.133), encoded by ERR2221188.contigs.RAST.CDS.676.
- H+ + Precorrin 8 → Hydrogenobyrinate in the cytosol. precorrin-8X methylmutase (EC 5.4.1.2), encoded by ERR2221188.contigs.RAST.CDS.690.
- N1-(5-Phospho-alpha-D-ribosyl)-5,6-dimethylbenzimidazole + H2O → phosphate + N1-(alpha-D-ribosyl)-5,6-dimethylbenzimidazole in the cytosol. alpha-ribazole 5-phosphate phosphatase (EC 3.1.3.-), encoded by ERR2221188.contigs.RAST.CDS.2121.
- H+ + L-Threonine O-3-phosphate → D-1-Aminopropan-2-ol O-phosphate + CO2 in the cytosol. threonine-phosphate decarboxylase (EC 4.1.1.81), encoded by ERR2221188.contigs.RAST.CDS.688.
- 2 S-Adenosyl-L-methionine + Uroporphyrinogen III → 2 S-Adenosyl-L-homocysteine + dihydrosirohydrochlorin + H+ in the cytosol. uroporphyrinogen methyltransferase (EC 2.1.1.107), no gene assigned.
- dihydrosirohydrochlorin + NAD+ → H+ + NADH + sirohydrochlorin in the cytosol. sirohydrochlorin dehydrogenase (NAD) (EC 1.3.1.76, 2.1.1.107), no gene assigned.
- Co2+ + sirohydrochlorin → cobalt-precorrin 2 + H+ in the cytosol. sirohydrochlorin cobaltochelatase, irreversible (EC 4.99.1.3), encoded by ERR2221188.contigs.RAST.CDS.671 or ERR2221188.contigs.RAST.CDS.672.
- Fe2+ + sirohydrochlorin → 3 H+ + Siroheme in the cytosol. sirohydrochlorin ferrochelatase (EC 2.1.1.107, 1.3.1.76, 4.99.1.4), encoded by ERR2221188.contigs.RAST.CDS.671.

Subsystem: Vitamin B12 metabolism